# Cellular respiration > oxidative phosphorylation > cytochrome c oxidase complex > accessory assembly components > component COX17

Organism: Brassica napus
Source: MapMan bin assignment (PLAZA 5.0)

Genes assigned to this bin (4):
- A01p38690
- C01p49110
- A06p01290
- C06p08730

Identifier: 2.4.5.2.5
Parent bin: Cellular respiration > oxidative phosphorylation > cytochrome c oxidase complex > accessory assembly components
